L-histidine biosynthesis in Flavobacterium profundi

Class: Amino-acid biosynthesis. Proteins placed by automatic annotation (unreviewed entries).

Sub-pathway: L-histidine from 5-phospho-alpha-D-ribose 1-diphosphate
Step 1 of 9: ATP phosphoribosyltransferase (EC 2.4.2.17). Genes: hisG (GOQ30_03890, A0A6I4IRQ9)
  1-(5-phospho-beta-D-ribosyl)-ATP + diphosphate = 5-phospho-alpha-D-ribose 1-diphosphate + ATP [RHEA:18473]
Step 3 of 9: phosphoribosyl-AMP cyclohydrolase (EC 3.5.4.19); phosphoribosyl-ATP diphosphatase (EC 3.6.1.31). Genes: hisI (GOQ30_03855, A0A6I4IJU3)
  1-(5-phospho-beta-D-ribosyl)-5'-AMP + H2O = 1-(5-phospho-beta-D-ribosyl)-5-[(5-phospho-beta-D-ribosylamino)methylideneamino]imidazole-4-carboxamide [RHEA:20049]
  1-(5-phospho-beta-D-ribosyl)-ATP + H2O = 1-(5-phospho-beta-D-ribosyl)-5'-AMP + diphosphate + H(+) [RHEA:22828]
Step 4 of 9: 1-(5-phosphoribosyl)-5-[(5-phosphoribosylamino)methylideneamino]imidazole-4-carboxamide isomerase (EC 5.3.1.16). Genes: hisA (GOQ30_03865, A0A6I4IJZ6)
  1-(5-phospho-beta-D-ribosyl)-5-[(5-phospho-beta-D-ribosylamino)methylideneamino]imidazole-4-carboxamide = 5-[(5-phospho-1-deoxy-D-ribulos-1-ylimino)methylamino]-1-(5-phospho-beta-D-ribosyl)imidazole-4-carboxamide [RHEA:15469]
Step 5 of 9: imidazole glycerol-phosphate synthase (EC 4.3.2.10). Genes: hisF (GOQ30_03860, A0A6I4IFK4)
  5-[(5-phospho-1-deoxy-D-ribulos-1-ylimino)methylamino]-1-(5-phospho-beta-D-ribosyl)imidazole-4-carboxamide + L-glutamine = D-erythro-1-(imidazol-4-yl)glycerol 3-phosphate + 5-amino-1-(5-phospho-beta-D-ribosyl)imidazole-4-carboxamide + L-glutamate + H(+) [RHEA:24793]
Step 5 of 9: imidazole glycerol-phosphate synthase (EC 4.3.2.10); glutaminase (EC 3.5.1.2). Genes: hisH (GOQ30_03870, A0A6I4IKB8)
  5-[(5-phospho-1-deoxy-D-ribulos-1-ylimino)methylamino]-1-(5-phospho-beta-D-ribosyl)imidazole-4-carboxamide + L-glutamine = D-erythro-1-(imidazol-4-yl)glycerol 3-phosphate + 5-amino-1-(5-phospho-beta-D-ribosyl)imidazole-4-carboxamide + L-glutamate + H(+) [RHEA:24793]
  L-glutamine + H2O = L-glutamate + NH4(+) [RHEA:15889]
Step 6 of 9: imidazoleglycerol-phosphate dehydratase (EC 4.2.1.19); histidinol-phosphatase (EC 3.1.3.15). Genes: hisB (GOQ30_03875, A0A6I4IF12)
  D-erythro-1-(imidazol-4-yl)glycerol 3-phosphate = 3-(imidazol-4-yl)-2-oxopropyl phosphate + H2O [RHEA:11040]
  L-histidinol phosphate + H2O = L-histidinol + phosphate [RHEA:14465]
Step 7 of 9: histidinol-phosphate transaminase (EC 2.6.1.9). Genes: hisC (GOQ30_03880, A0A6I4IFB9)
  L-histidinol phosphate + 2-oxoglutarate = 3-(imidazol-4-yl)-2-oxopropyl phosphate + L-glutamate [RHEA:23744]
Step 9 of 9: histidinol dehydrogenase (EC 1.1.1.23). Genes: hisD (GOQ30_03885, A0A6I4IFA7)
  L-histidinol + 2 NAD(+) + H2O = L-histidine + 2 NADH + 3 H(+) [RHEA:20641]
